L-histidine degradation into L-glutamate in Strongylocentrotus purpuratus

Class: Amino-acid degradation. Proteins placed by automatic annotation (unreviewed entries).

Sub-pathway: N-formimidoyl-L-glutamate from L-histidine
Step 1 of 3: histidine ammonia-lyase (EC 4.3.1.3). Genes: LOC583726 (A0A7M7GGP4)
  L-histidine = trans-urocanate + NH4(+) [RHEA:21232]
Step 2 of 3: urocanate hydratase (EC 4.2.1.49). Genes: LOC582394 (A0A7M7RC28)
  4-imidazolone-5-propanoate = trans-urocanate + H2O [RHEA:13101]
Step 3 of 3: imidazolonepropionase (EC 3.5.2.7). Genes: LOC592194 (A0A7M7N173)
  4-imidazolone-5-propanoate + H2O = N-formimidoyl-L-glutamate [RHEA:23660]

Not placed at a step:
Other members. Genes: LOC580057 (A0A7M7P4U9)
